Pathway: Galactose metabolism - Streptobacillus moniliformis
KEGG pathway smf00052
Organism: Streptobacillus moniliformis (Prokaryotes > Bacteria > Fusobacteriota > Streptobacillus)
Derived from the reference map by orthology, which does not show that the pathway is active here.
Only part of this genome's gene assignments is listed here.
Class: Metabolism > Carbohydrate metabolism

## Galactose degradation, Leloir pathway, galactose => alpha-D-glucose-1P (module M00632, complete in this genome)
1. D-Galactose <=> alpha-D-Galactose (R10619, EC 5.1.3.3). Catalysed by aldose 1-epimerase: Smon_0321.
2. alpha-D-Galactose => alpha-D-Galactose 1-phosphate. ATP + alpha-D-Galactose <=> ADP + alpha-D-Galactose 1-phosphate (R01092, EC 2.7.1.6). Catalysed by galactokinase: Smon_0320.
3. alpha-D-Galactose 1-phosphate + UDP-glucose <=> UDP-alpha-D-galactose + D-Glucose 1-phosphate. UDP-glucose + alpha-D-Galactose 1-phosphate <=> D-Glucose 1-phosphate + UDP-alpha-D-galactose (R00955, EC 2.7.7.12). Catalysed by UDPglucose--hexose-1-phosphate uridylyltransferase: Smon_0323.
4. UDP-alpha-D-galactose <=> UDP-glucose. UDP-glucose <=> UDP-alpha-D-galactose (R00291, EC 5.1.3.2). Catalysed by UDP-glucose 4-epimerase: Smon_0322.

## Further reactions
- D-Tagatose 6-phosphate <=> D-Tagatose 1,6-bisphosphate. D-Tagatose 6-phosphate + ATP <=> D-Tagatose 1,6-bisphosphate + ADP (R03236, EC 2.7.1.11). Catalysed by 6-phosphofructokinase 1: Smon_0412.
- D-Tagatose 1,6-bisphosphate <=> Glycerone phosphate + D-Glyceraldehyde 3-phosphate (R01069, EC 4.1.2.40). Catalysed by tagatose 1,6-diphosphate aldolase: Smon_0139.
- D-Tagatose 6-phosphate <=> D-Tagatose 1,6-bisphosphate. CTP + D-Tagatose 6-phosphate <=> CDP + D-Tagatose 1,6-bisphosphate (R03237, EC 2.7.1.11). Catalysed by 6-phosphofructokinase 1: Smon_0412.
- D-Tagatose 6-phosphate <=> D-Tagatose 1,6-bisphosphate. UTP + D-Tagatose 6-phosphate <=> UDP + D-Tagatose 1,6-bisphosphate (R03238, EC 2.7.1.11). Catalysed by 6-phosphofructokinase 1: Smon_0412.
- D-Tagatose 6-phosphate <=> D-Tagatose 1,6-bisphosphate. ITP + D-Tagatose 6-phosphate <=> IDP + D-Tagatose 1,6-bisphosphate (R03239, EC 2.7.1.11). Catalysed by 6-phosphofructokinase 1: Smon_0412.
- Galactitol => Galactitol 1-phosphate. Galactitol + Protein N(pi)-phospho-L-histidine <=> Galactitol 1-phosphate + Protein histidine (R05570, EC 2.7.1.200). Catalysed by galactitol PTS system EIIC component: Smon_1400.
- alpha-D-Glucose <=> alpha-D-Glucose 6-phosphate. ATP + alpha-D-Glucose <=> ADP + alpha-D-Glucose 6-phosphate (R01786, EC 2.7.1.2). Catalysed by glucokinase: Smon_0037.
- D-Glucose 1-phosphate <=> UDP-glucose. UTP + D-Glucose 1-phosphate <=> Diphosphate + UDP-glucose (R00289, EC 2.7.7.9). Catalysed by UTP--glucose-1-phosphate uridylyltransferase: Smon_0734.
- D-Glucose 1-phosphate <=> alpha-D-Glucose 6-phosphate (R00959, EC 5.4.2.2). Catalysed by phosphoglucomutase: Smon_1378.
- N-Acetyl-D-galactosamine => N-Acetyl-D-galactosamine 6-phosphate. N-Acetyl-D-galactosamine + Protein N(pi)-phospho-L-histidine <=> N-Acetyl-D-galactosamine 6-phosphate + Protein histidine (R08366, EC 2.7.1.-). Catalysed by N-acetylgalactosamine PTS system EIIA component: Smon_0150; N-acetylgalactosamine PTS system EIIB component: Smon_0153; N-acetylgalactosamine PTS system EIIC component: Smon_0152; N-acetylgalactosamine PTS system EIID component: Smon_0151.
- D-Galactosamine 6-phosphate => D-Tagatose 6-phosphate. D-Galactosamine 6-phosphate + H2O <=> D-Tagatose 6-phosphate + Ammonia (R08365, EC 3.5.99.-). Catalysed by D-galactosamine 6-phosphate deaminase/isomerase: Smon_0147.
- D-Galactosamine => D-Galactosamine 6-phosphate. D-Galactosamine + Protein N(pi)-phospho-L-histidine <=> D-Galactosamine 6-phosphate + Protein histidine (R08367, EC 2.7.1.-). Catalysed by N-acetylgalactosamine PTS system EIIA component: Smon_0150.

## Modules complete in this genome
- Galactose degradation, Leloir pathway, galactose => alpha-D-glucose-1P (M00632)
- UDP-Gal biosynthesis, Gal => UDP-Gal (M00554)
